Organism: Mus musculus (translated from human by orthology)

Regulation collected from pathway and interaction resources:
1. Mapk1 (Mitogen-activated protein kinase 1) acts on [this gene product] [PhosphoSite; PMID 31433808, 32579955]
2. Prkca inhibits [this gene product] [CA1, Cui2007, NetworKIN, Wang; PMID 8294452, 17570479]
3. Prkaca (cAMP-dependent protein kinase catalytic subunit alpha) activates [this gene product] [CA1, Cui2007, Wang; PMID 8294452]
4. Src (Proto-oncogene tyrosine-protein kinase Src) activates [this gene product] [CA1, Cui2007, Wang; PMID 11882681]
5. Signalling regulators without a cited paper, each acts on [this gene product]: Mapk3 [PhosphoSite]
6. Ar (Androgen receptor) regulates transcription of [this gene product] [HTRIdb; PMID 20610535]
7. Phosphorylation at Ser408 by Mapk3 [PhosphoSite]; Mapk1 [PhosphoSite]
8. Binding partners, no direction known: [this gene product] [DIP, HINT; PMID 20023641, 23994010, 37821459]; Gphn [CA1, Cui2007, Wang; PMID 14976213]

Target: Glra1
Identifier: Q64018
Protein name: Glycine receptor subunit alpha-1